One subsystem of KBase model GCF_000814825.1, a genome-scale metabolic model of Berryella intestinalis: 8 reactions and 6 genes.
The model file names no subsystems; reactions are grouped by the subsystem or pathway that their identifiers have in BiGG, VMH, KEGG or MetaCyc, so a group may be only a fragment of its pathway.

- H2O + Acetyl-CoA + 3-Methyl-2-oxobutanoate → CoA + H+ + 2-Isopropylmalate in the cytosol. acetyl-CoA:3-methyl-2-oxobutanoate C-acetyltransferase (thioester-hydrolysing, carboxymethyl-forming) (EC 2.3.3.13, 4.1.3.12), encoded by JI75_RS04095.
- 2-Isopropylmalate ⇌ H2O + 2-Isopropylmaleate in the cytosol. 2-Isopropylmalate hydro-lyase (EC 4.2.1.33), encoded by JI75_RS07325 or JI75_RS07330 or (JI75_RS07330 and JI75_RS07325).
- 3-Isopropylmalate ⇌ H2O + 2-Isopropylmaleate in the cytosol. 3-Isopropylmalate hydro-lyase (EC 4.2.1.33), encoded by JI75_RS07325 or JI75_RS07330 or (JI75_RS07330 and JI75_RS07325).
- 2-Aceto-2-hydroxybutanoate ⇌ (R)-3-Hydroxy-3-methyl-2-oxopentanoate in the cytosol. (S)-2-Aceto-2-hydroxybutanoate:NADP+ oxidoreductase (isomerizing) (EC 1.1.1.86, 5.4.99.3), encoded by JI75_RS04100.
- NADP + 2,3-Dihydroxy-3-methylvalerate ⇌ NADPH + H+ + (R)-3-Hydroxy-3-methyl-2-oxopentanoate in the cytosol. (R)-2,3-Dihydroxy-3-methylpentanoate:NADP+ oxidoreductase (isomerizing) (EC 1.1.1.86), encoded by JI75_RS04100.
- NAD + 3-Isopropylmalate ⇌ NADH + H+ + 2-isopropyl-3-oxosuccinate in the cytosol. 3-Isopropylmalate:NAD+ oxidoreductase (EC 1.1.1.85), encoded by JI75_RS07320.
- 2,3-Dihydroxy-3-methylvalerate → H2O + 3MOP in the cytosol. (R)-2,3-Dihydroxy-3-methylpentanoate hydro-lyase (EC 4.2.1.9), encoded by JI75_RS04115.
- NADP + 2,3-Dihydroxy-isovalerate ⇌ NADPH + H+ + 2-Oxo-3-hydroxyisovalerate in the cytosol. (R)-2,3-Dihydroxy-3-methylbutanoate:NADP+ oxidoreductase (isomerizing) (EC 1.1.1.86), encoded by JI75_RS04100.

Genes: JI75_RS04095, JI75_RS04100, JI75_RS07325, JI75_RS07330, JI75_RS07320, JI75_RS04115

Subsystem: Valine, leucine and isoleucine biosynthesis